Tricarboxylic acid cycle in Aureococcus anophagefferens

Class: Carbohydrate metabolism. Proteins placed by automatic annotation (unreviewed entries).

Sub-pathway: isocitrate from oxaloacetate
Step 2 of 2: aconitate hydratase (EC 4.2.1.3); 2-methylisocitrate dehydratase (EC 4.2.1.99). Genes: AURANDRAFT_63510 (F0Y7B9)
  citrate = D-threo-isocitrate [RHEA:10336]
  (2S,3R)-3-hydroxybutane-1,2,3-tricarboxylate = 2-methyl-cis-aconitate + H2O [RHEA:17941]

Sub-pathway: succinate from succinyl-CoA (ligase route)
Step 1 of 1: succinate--CoA ligase (ADP-forming) (EC 6.2.1.5). Genes: AURANDRAFT_28269 (F0YDA5), AURANDRAFT_28673 (F0YDC8)
  succinate + ATP + CoA = succinyl-CoA + ADP + phosphate [RHEA:17661]

Sub-pathway: fumarate from succinate (eukaryal route)
Step 1 of 1: succinate dehydrogenase (EC 1.3.5.1). Genes: AURANDRAFT_37947 (F0YDU4), AURANDRAFT_69875 (F0YEC9)
  a quinone + succinate = fumarate + a quinol [RHEA:40523]

Not placed at a step:
Other members. Genes: AURANDRAFT_23039 (F0Y3Z8)
